A KEGG organism pathway
Organism: Halapricum salinum (Prokaryotes > Archaea > Methanobacteriota > Halapricum)
Derived from the reference map by orthology, which does not show that the pathway is active here.

Reaction sequence 1 (genes listed for only part of it)
Step 1: Acetyl-CoA + Oxaloacetate <=> Citrate. Citrate + CoA <=> Acetyl-CoA + H2O + Oxaloacetate (R00351, EC 2.3.3.1). Catalysed by citrate synthase: DV733_00615, DV733_09880.
Step 2: Citrate <=> Isocitrate. Citrate <=> cis-Aconitate + H2O (R01325, EC 4.2.1.3). Catalysed by aconitate hydratase: DV733_01370. Then: Isocitrate <=> cis-Aconitate + H2O (R01900, EC 4.2.1.3). Catalysed by aconitate hydratase: DV733_01370. Alternatively: Citrate <=> Isocitrate (R01324, EC 4.2.1.3). Catalysed by aconitate hydratase: DV733_01370.
Step 3: Isocitrate => 2-Oxoglutarate. Isocitrate + NADP+ <=> Oxalosuccinate + NADPH + H+ (R01899, EC 1.1.1.42). Catalysed by isocitrate dehydrogenase: icd (DV733_11975). Then: Oxalosuccinate <=> 2-Oxoglutarate + CO2 (R00268, EC 1.1.1.42). Catalysed by isocitrate dehydrogenase: icd. Alternatively: Isocitrate + NADP+ <=> 2-Oxoglutarate + CO2 + NADPH + H+ (R00267, EC 1.1.1.42). Catalysed by isocitrate dehydrogenase: icd.
Step 4: 2-Oxoglutarate + Enzyme N6-(lipoyl)lysine => [Dihydrolipoyllysine-residue succinyltransferase] S-succinyldihydrolipoyllysine. Reaction R00621 then R03316 or R01700. No gene is listed for this step.
Step 5: [Dihydrolipoyllysine-residue succinyltransferase] S-succinyldihydrolipoyllysine <=> Succinyl-CoA + Enzyme N6-(dihydrolipoyl)lysine. Reaction R02570. No gene is listed for this step.
Step 6: Enzyme N6-(dihydrolipoyl)lysine <=> Enzyme N6-(lipoyl)lysine. Enzyme N6-(dihydrolipoyl)lysine + NAD+ <=> Enzyme N6-(lipoyl)lysine + NADH + H+ (R07618, EC 1.8.1.4). Catalysed by dihydrolipoyl dehydrogenase: lpdA (DV733_08515), lpdA (DV733_05575).
* Alternative to steps 4-5: 2-Oxoglutarate <=> Succinyl-CoA. 2 Reduced ferredoxin + Succinyl-CoA + CO2 + 2 H+ <=> 2 Oxidized ferredoxin + 2-Oxoglutarate + CoA (R01197, EC 1.2.7.11, 1.2.7.3). Catalysed by 2-oxoglutarate/2-oxoacid ferredoxin oxidoreductase subunit alpha: DV733_15760; 2-oxoglutarate/2-oxoacid ferredoxin oxidoreductase subunit beta: DV733_15755.
Step 7: Succinyl-CoA <=> Succinate. ATP + Succinate + CoA <=> ADP + Orthophosphate + Succinyl-CoA (R00405, EC 6.2.1.5). Catalysed by succinyl-CoA synthetase alpha subunit: DV733_04655; succinyl-CoA synthetase beta subunit: DV733_04650.
Step 8: Succinate <=> Fumarate. Quinone + Succinate <=> Hydroquinone + Fumarate (R02164, EC 1.3.5.1). Catalysed by succinate dehydrogenase flavoprotein subunit: DV733_15065, DV733_06770; succinate dehydrogenase iron-sulfur subunit: DV733_15070; succinate dehydrogenase cytochrome b subunit: sdhC (DV733_15080); succinate dehydrogenase membrane anchor subunit: DV733_15075.
Step 9: Fumarate <=> (S)-Malate. (S)-Malate <=> Fumarate + H2O (R01082, EC 4.2.1.2). Catalysed by fumarate hydratase, class II: DV733_15505.
Step 10: (S)-Malate <=> Oxaloacetate. (S)-Malate + NAD+ <=> Oxaloacetate + NADH + H+ (R00342, EC 1.1.1.37). Catalysed by malate dehydrogenase: DV733_08435.

Reaction sequence 2
Step 1: Pyruvate + Thiamin diphosphate => 2-(alpha-Hydroxyethyl)thiamine diphosphate. Pyruvate + Thiamin diphosphate <=> 2-(alpha-Hydroxyethyl)thiamine diphosphate + CO2 (R00014, EC 1.2.4.1). Catalysed by pyruvate dehydrogenase E1 component subunit alpha: pdhA (DV733_11605), DV733_00835; pyruvate dehydrogenase E1 component subunit beta: DV733_11600.
Step 2: 2-(alpha-Hydroxyethyl)thiamine diphosphate + Enzyme N6-(lipoyl)lysine <=> [Dihydrolipoyllysine-residue acetyltransferase] S-acetyldihydrolipoyllysine + Thiamin diphosphate (R03270, EC 1.2.4.1). Catalysed by pyruvate dehydrogenase E1 component subunit alpha: pdhA, DV733_00835; pyruvate dehydrogenase E1 component subunit beta: DV733_11600.
Step 3: [Dihydrolipoyllysine-residue acetyltransferase] S-acetyldihydrolipoyllysine <=> Acetyl-CoA + Enzyme N6-(dihydrolipoyl)lysine. Acetyl-CoA + Enzyme N6-(dihydrolipoyl)lysine <=> CoA + [Dihydrolipoyllysine-residue acetyltransferase] S-acetyldihydrolipoyllysine (R02569, EC 2.3.1.12). Catalysed by pyruvate dehydrogenase E2 component (dihydrolipoyllysine-residue acetyltransferase): DV733_11595.
* Alternative to steps 1-3: Pyruvate => Acetyl-CoA. Pyruvate + CoA + NAD+ <=> Acetyl-CoA + CO2 + NADH + H+ (R00209, EC 1.2.1.104). Catalysed by pyruvate dehydrogenase E1 component subunit alpha: pdhA, DV733_00835; pyruvate dehydrogenase E1 component subunit beta: DV733_11600; dihydrolipoyl dehydrogenase: lpdA; pyruvate dehydrogenase E2 component (dihydrolipoyllysine-residue acetyltransferase): DV733_11595. Alternatively: 2 Reduced ferredoxin + Acetyl-CoA + CO2 + 2 H+ <=> 2 Oxidized ferredoxin + Pyruvate + CoA (R01196, EC 1.2.7.1, 1.2.7.11). Catalysed by pyruvate ferredoxin oxidoreductase alpha subunit: DV733_16630, DV733_01545; pyruvate ferredoxin oxidoreductase beta subunit: DV733_16635, DV733_01540; pyruvate ferredoxin oxidoreductase delta subunit: DV733_16625; pyruvate ferredoxin oxidoreductase gamma subunit: DV733_16620; 2-oxoglutarate/2-oxoacid ferredoxin oxidoreductase subunit alpha: DV733_15760; 2-oxoglutarate/2-oxoacid ferredoxin oxidoreductase subunit beta: DV733_15755.
Step 4: Enzyme N6-(dihydrolipoyl)lysine <=> Enzyme N6-(lipoyl)lysine. Reaction R07618 (lpdA), as in step 6 of reaction sequence 1.

Compounds on the reference map, across all species
Pyruvate; Acetyl-CoA; 2-Oxoglutarate; Oxaloacetate; Succinate; Thiamin diphosphate; Phosphoenolpyruvate; Succinyl-CoA; Fumarate; (S)-Malate; Citrate; Isocitrate; cis-Aconitate; 2-(alpha-Hydroxyethyl)thiamine diphosphate; Oxalosuccinate; 3-Carboxy-1-hydroxypropyl-ThPP; Enzyme N6-(lipoyl)lysine; Enzyme N6-(dihydrolipoyl)lysine; [Dihydrolipoyllysine-residue succinyltransferase] S-succinyldihydrolipoyllysine; [Dihydrolipoyllysine-residue acetyltransferase] S-acetyldihydrolipoyllysine

Name of this pathway: Citrate cycle (TCA cycle) - Halapricum salinum
KEGG pathway hsn00020
Class: Metabolism > Carbohydrate metabolism

The citrate cycle (TCA cycle, Krebs cycle) is an important aerobic pathway for the final steps of the oxidation of carbohydrates and fatty acids. The cycle starts with acetyl-CoA, the activated form of acetate, derived from glycolysis and pyruvate oxidation for carbohydrates and from beta oxidation of fatty acids. The two-carbon acetyl group in acetyl-CoA is transferred to the four-carbon compound of oxaloacetate to form the six-carbon compound of citrate. In a series of reactions two carbons in citrate are oxidized to CO2 and the reaction pathway supplies NADH for use in the oxidative phosphorylation and other metabolic processes. The pathway also supplies important precursor metabolites including 2-oxoglutarate. At the end of the cycle the remaining four-carbon part is transformed back to oxaloacetate. According to the genome sequence data, many organisms seem to lack genes for the full cycle, but contain genes for specific segments.

Modules complete in this genome
* Citrate cycle, first carbon oxidation, oxaloacetate => 2-oxoglutarate (M00010)
* Citrate cycle, second carbon oxidation, 2-oxoglutarate => oxaloacetate (M00011)
* Citrate cycle (TCA cycle, Krebs cycle) (M00009)
* Pyruvate oxidation, pyruvate => acetyl-CoA (M00307)

Related pathways
* Glycolysis / Gluconeogenesis; Ascorbate and aldarate metabolism; Fatty acid biosynthesis; Fatty acid degradation; Oxidative phosphorylation; Arginine biosynthesis; Alanine, aspartate and glutamate metabolism; Valine, leucine and isoleucine degradation; Tyrosine metabolism; D-Amino acid metabolism; Glyoxylate and dicarboxylate metabolism
